# Cell wall organisation > hemicellulose > xylan > biosynthesis > glucuronosyltransferase activities

Organism: Cucumis sativus L.
Source: MapMan bin assignment (PLAZA 5.0)

Cell wall organisation > hemicellulose > xylan > biosynthesis > glucuronosyltransferase activities > glucuronosyltransferase (GUX) (4):
CsaV3_2G005230, CsaV3_2G027830, CsaV3_6G030950, CsaV3_6G041760

Cell wall organisation > hemicellulose > xylan > biosynthesis > glucuronosyltransferase activities > glucuronoxylan glucuronosyltransferase (IRX7) (2):
CsaV3_6G014290, CsaV3_1G013130

Identifier: 21.2.2.1.2
Parent bin: Cell wall organisation > hemicellulose > xylan > biosynthesis
Child terms with annotated genes: Cell wall organisation > hemicellulose > xylan > biosynthesis > glucuronosyltransferase activities > glucuronosyltransferase (GUX) (4); Cell wall organisation > hemicellulose > xylan > biosynthesis > glucuronosyltransferase activities > glucuronoxylan glucuronosyltransferase (IRX7) (2)
